Proteasomal Pup-dependent pathway in Asanoa ishikariensis

Class: Protein degradation. Proteins placed by automatic annotation (unreviewed entries).

Other members. Genes: prcB (SAMN05421684_6293, A0A1H3TRY9), pafA (SAMN05421684_6282, A0A1H3TSG7), prcA (SAMN05421684_6292, A0A1H3TSQ6), pup (SAMN05421684_6294, A0A1H3TTC0)
